Cell wall organisation > cutin and suberin > alkyl-hydrocinnamate biosynthesis
Populus trichocarpa, MapMan bin assignment (PLAZA 5.0)

Identifier: 21.9.2
Parent bin: Cell wall organisation > cutin and suberin
Child terms with annotated genes: Cell wall organisation > cutin and suberin > alkyl-hydrocinnamate biosynthesis > feruroyl-coenzyme A transferase (4)

Cell wall organisation > cutin and suberin > alkyl-hydrocinnamate biosynthesis > feruroyl-coenzyme A transferase (4):
LOC7456253 LOC7456620 LOC7469323 Potri.017G068500
